One subsystem of EMBL GEMs Rhodomicrobium vannielii ATCC 17100, a genome-scale metabolic model of Rhodomicrobium vannielii ATCC 17100: 15 reactions and 9 genes.
The model file names no subsystems; reactions are grouped by the subsystem or pathway that their identifiers have in BiGG, VMH, KEGG or MetaCyc, so a group may be only a fragment of its pathway.

1. Alkaline phosphatase  Dihydroneopterin, EC 3.1.3.1
   2-Amino-4-hydroxy-6-(erythro-1,2,3-trihydroxypropyl)dihydropteridine triphosphate + 3 H2O -> Dihydroneopterin + 2 H+ + 3 Phosphate  (cytosol)
   Genes: WP_013419211.1

2. Glycolaldehyde dehydrogenase, EC 1.2.1.21
   Glycolaldehyde + H2O + NAD+ -> Glycolate + 2 H+ + NADH  (cytosol)

3. 2-amino-4-hydroxy-6-hydroxymethyldihydropteridine diphosphokinase
   ATP + 2 Amino 4 hydroxy 6 hydroxymethyl 7 8 dihydropteridine -> AMP + H+ + 2 Amino 4 hydroxy 6 hydroxymethyl 7 8 dihydropteridine diphosphate  (cytosol)
   Genes: WP_081449452.1

4. Dihydropteroate synthase, EC 2.5.1.15
   4-Aminobenzoate + 2 Amino 4 hydroxy 6 hydroxymethyl 7 8 dihydropteridine diphosphate -> Dihydropteroate + Diphosphate  (cytosol)
   Genes: WP_013418876.1 or WP_081449452.1

5. Methylenetetrahydrofolate dehydrogenase (NADP), EC 1.5.1.5
   5,10-Methylenetetrahydrofolate + NADP+ <-> 5,10-Methenyltetrahydrofolate + NADPH  (cytosol)
   Genes: WP_013421058.1

6. Methenyltetrahydrofolate cyclohydrolase, EC 3.5.4.9
   H2O + 5,10-Methenyltetrahydrofolate <-> 10-Formyltetrahydrofolate + H+  (cytosol)
   Genes: WP_013421058.1

7. Formyltetrahydrofolate deformylase, EC 3.5.1.10
   10-Formyltetrahydrofolate + H2O -> Formate + H+ + 5,6,7,8-Tetrahydrofolate  (cytosol)
   Genes: WP_013418938.1

8. Formate-tetrahydrofolate ligase, EC 6.3.4.3
   ATP + Formate + 5,6,7,8-Tetrahydrofolate -> 10-Formyltetrahydrofolate + ADP + Phosphate  (cytosol)

9. Tetrahydrofolate aminomethyltransferase, EC 2.1.2.10
   H2O + 5,10-Methenyltetrahydrofolate -> 5-Formyltetrahydrofolate + H+  (cytosol)
   Genes: WP_013418419.1

10. Aminomethyltransferase, EC 2.1.2.10
   5-Formyltetrahydrofolate + H+ -> H2O + 5,10-Methenyltetrahydrofolate  (cytosol)
   Genes: WP_049779272.1

11. 5-Formyltetrahydrofolate, EC 2.1.2.5
   5-Formyltetrahydrofolate + L-Glutamate + H+ -> 5,6,7,8-Tetrahydrofolate + N-Formyl-L-glutamate  (cytosol)

12. 5,10-methylenetetrahydrofolate reductase (NADH), EC 1.5.1.20
   2 H+ + 5,10-Methylenetetrahydrofolate + NADH -> 5-Methyltetrahydrofolate + NAD+  (cytosol)
   Genes: WP_081449354.1

13. 5,10-methylenetetrahydrofolate reductase (NADH), EC 1.5.1.20
   H+ + 5,10-Methylenetetrahydrofolate + NADH -> 5-Methyltetrahydrofolate + NAD+  (cytosol)
   Genes: WP_081449354.1

14. Dihydrofolate reductase
   7,8-Dihydrofolate + NADP+ <-> NADPH + Folate  (cytosol)
   Genes: WP_013418687.1

15. Folate reductase, EC 1.5.1.3
   NADPH + Folate -> 7,8-Dihydrofolate + NADP+  (cytosol)
   Genes: WP_013418687.1

Genes: WP_013419211.1, WP_013418687.1, WP_013418876.1, WP_081449452.1, WP_049779272.1, WP_013418938.1, WP_013421058.1, WP_081449354.1, WP_013418419.1

Subsystem: Folate Metabolism